A KEGG organism pathway
Organism: Tachyglossus aculeatus (Australian echidna) (Eukaryotes > Animals > Mammals > Monotremata)
The steps and any description are KEGG's general ones. This genome's genes are matched to them by orthology.
Only part of this genome's gene assignments is listed here.

[Interactions and regulation (reference wiring, genes placed by orthology)]
  Estradiol-17beta binds the complex of NCOA1/NCOA3 + FOS/JUN/SP1 + ESR1.
  ESR1 induces expression of CCND1 and MYC.
  Estradiol-17beta binds ESR1.
  Progesterone binds PGR.
  Estradiol-17beta binds the complex of NCOA1/NCOA3 + ESR1.
  Progesterone binds the complex of PGR + NCOA1/NCOA3.
  FGF1 group (FGF1, FGF22, FGF10, FGF17, FGF16, FGF7, FGF20, FGF8, FGF9, FGF4, FGF3, FGF6, FGF18, FGF23) activates FGFR1.
  FGFR1 activates SHC1/SHC2 and PIK3CB group (PIK3CB, PIK3CD, PIK3CA, PIK3R1, PIK3R2, 119939968 [PIK3R1_2_3]).
  SHC1/SHC2 activates GRB2.
  GRB2 activates SOS1/SOS2.
  SOS1/SOS2 activates HRAS/KRAS/NRAS.
  HRAS/KRAS/NRAS activates ARAF/BRAF/RAF1.
  ARAF/BRAF/RAF1 activates MAP2K1/MAP2K2 by phosphorylation.
  MAP2K1/MAP2K2 activates MAPK3 by phosphorylation.
  PIK3CB group activates Phosphatidylinositol-3,4,5-trisphosphate.
  Phosphatidylinositol-3,4,5-trisphosphate activates AKT1/AKT3/AKT2.
  AKT1/AKT3/AKT2 indirectly activates MTOR.
  MTOR activates RPS6KB1/RPS6KB2.
  ERBB2 activates SHC1/SHC2 and PIK3CB group.
  PTEN inhibits Phosphatidylinositol-3,4,5-trisphosphate by dephosphorylation.
  PGR induces expression of WNT1/WNT4 and TNFSF11.
  IGF1 activates IGF1R.
  IGF1R activates SHC1/SHC2 and PIK3CB group.
  EGF activates EGFR.
  EGFR activates SHC1/SHC2 and PIK3CB group.
  TP53 has lost its interaction with CDKN1A, GADD45A/GADD45B, BAX, BAK1, DDB2 and POLK.
  The complex of CDK6 + CCND1 phosphorylates RB1.
  RB1 dissociates from E2F1/E2F2/E2F3.
  JAG1/JAG2 activates NOTCH1 group (NOTCH1, NOTCH2, NOTCH3, NOTCH4).
  NOTCH1 group induces expression of ERBB2, HES4/HES1/119928924 [HES5], HEYL/HEY1/HEY2 and FLT4.
  HES4/HES1/119928924 [HES5] induces expression of CCND1, CDKN1A, MYC, NFKB2 and ERBB2.
  HEYL/HEY1/HEY2 induces expression of CCND1, CDKN1A, MYC, NFKB2 and ERBB2.
  KIT activates SHC1/SHC2 and PIK3CB group.
  DLL4/DLL1/DLL3 activates NOTCH1 group.
  WNT2B group (WNT2B, WNT2, WNT4, WNT5B, WNT5A, WNT6, WNT7B, WNT7A, WNT8A, WNT9A, WNT10A, WNT10B, WNT11, WNT16, WNT1) activates the complex of LRP6 + FZD1 group (FZD1, FZD7, FZD2, FZD3, FZD4, FZD8, FZD5, FZD6, FZD9, FZD10).
  FZD1 group activates DVL3/DVL1/DVL2.
  DVL3/DVL1/DVL2 inhibits GSK3B.
  GSK3B inhibits CTNNB1 by phosphorylation.
  GSK3B binds AXIN1/AXIN2.
  AXIN1/AXIN2 binds APC/APC2.
  CTNNB1 binds CSNK1A1.
  CTNNB1 activates TCF7 group (TCF7, TCF7L1, TCF7L2, LEF1).
  TCF7 group induces expression of MYC and CCND1.
  119925247 [FRAT2] binds DVL3/DVL1/DVL2.

[Genes]
  WNT2B (119930998): wingless-type MMTV integration site family, member 2 [K00182]
  WNT2 (119933596): wingless-type MMTV integration site family, member 2 [K00182]
  WNT4 (119928761): wingless-type MMTV integration site family, member 4 [K00408]
  WNT5B (119946566): wingless-type MMTV integration site family, member 5 [K00444]
  WNT5A (119950434): wingless-type MMTV integration site family, member 5 [K00444]
  WNT6 (119927829): wingless-type MMTV integration site family, member 6 [K00445]
  WNT7B (119936981): wingless-type MMTV integration site family, member 7 [K00572]
  WNT7A (119950472): wingless-type MMTV integration site family, member 7 [K00572]
  WNT8A (119949623): protein Wnt-8a [K00714]
  PIK3CB (119925316): phosphatidylinositol-4,5-bisphosphate 3-kinase catalytic subunit alpha/beta/delta [K00922; EC 2.7.1.153]
  PIK3CD (119928657): phosphatidylinositol-4,5-bisphosphate 3-kinase catalytic subunit alpha/beta/delta [K00922; EC 2.7.1.153]
  PIK3CA (119950473): phosphatidylinositol-4,5-bisphosphate 3-kinase catalytic subunit alpha/beta/delta [K00922; EC 2.7.1.153]
  WNT9A (119936060): wingless-type MMTV integration site family, member 9 [K01064]
  PTEN (119925457): phosphatidylinositol-3,4,5-trisphosphate 3-phosphatase and dual-specificity protein phosphatase PTEN [K01110; EC 3.1.3.16, 3.1.3.48, 3.1.3.67]
  WNT10A (119929954): wingless-type MMTV integration site family, member 10 [K01357]
  WNT10B (119933406): wingless-type MMTV integration site family, member 10 [K01357]
  WNT11 (119941458): wingless-type MMTV integration site family, member 11 [K01384]
  WNT16 (119933624): wingless-type MMTV integration site family, member 16 [K01558]
  APC (119948753): adenomatosis polyposis coli protein [K02085]
  APC2 (119950110): adenomatosis polyposis coli protein [K02085]
  CDK6 (119922872): cyclin-dependent kinase 6 [K02091; EC 2.7.11.22]
  CTNNB1 (119950402): catenin beta 1 [K02105]
  AXIN1 (119942725): axin 1 [K02157]
  BAX (119933361): apoptosis regulator BAX [K02159]
  FZD2 (119934629): frizzled 2 [K02235]
  FZD3 (119949371): frizzled 3 [K02329]
  DVL3 (119924435): segment polarity protein dishevelled [K02353]
  DVL1 (119928310): segment polarity protein dishevelled [K02353]
  DVL2 (119947068): segment polarity protein dishevelled [K02353]
  FZD4 (119941626): frizzled 4 [K02354]
  FZD8 (119936302): frizzled 5/8 [K02375]
  FZD5 (119945391): frizzled 5/8 [K02375]
  FZD6 (119926878): frizzled 6 [K02376]
  FZD1 (119922509): frizzled 1/7 [K02432]
  FZD7 (119930756): frizzled 1/7 [K02432]
  NOTCH1 (119927294): Notch 1 [K02599]
  TCF7 (119950320): transcription factor 7 [K02620]
  119939968: phosphoinositide-3-kinase regulatory subunit alpha/beta/delta [K02649]
  PIK3R1 (119944606): phosphoinositide-3-kinase regulatory subunit alpha/beta/delta [K02649]
  PIK3R2 (119950141): phosphoinositide-3-kinase regulatory subunit alpha/beta/delta [K02649]
  HRAS (119943939): GTPase HRas [K02833]
  FZD9 (119939480): frizzled 9/10 [K02842]
  FZD10 (119942304): frizzled 9/10 [K02842]
  LRP6 (119934187): low density lipoprotein receptor-related protein 5/6 [K03068]
  GSK3B (119938249): glycogen synthase kinase 3 beta [K03083; EC 2.7.11.26]
  119925247: frequently rearranged in advanced T-cell lymphomas 2 [K03096]
  SOS1 (119919742): son of sevenless [K03099]
  SOS2 (119936718): son of sevenless [K03099]
  WNT1 (119932911): wingless-type MMTV integration site family, member 1 [K03209]
  POLK (119944686): DNA polymerase kappa [K03511; EC 2.7.7.7]
  EGF (119935692): epidermal growth factor [K04357]
  FGF22 (119919749): fibroblast growth factor [K04358]
  FGF10 (119925594): fibroblast growth factor [K04358]
  FGF17 (119928501): fibroblast growth factor [K04358]
  FGF16 (119929967): fibroblast growth factor [K04358]
  FGF7 (119931556): fibroblast growth factor [K04358]
  FGF20 (119935868): fibroblast growth factor [K04358]
  FGF8 (119938530): fibroblast growth factor [K04358]
  FGF9 (119941443): fibroblast growth factor [K04358]
  FGF4 (119943976): fibroblast growth factor [K04358]
  FGF3 (119943986): fibroblast growth factor [K04358]
  FGF6 (119946529): fibroblast growth factor [K04358]
  FGF18 (119949833): fibroblast growth factor [K04358]
  EGFR (119940123): epidermal growth factor receptor [K04361; EC 2.7.10.1]
  FGFR1 (119928140): fibroblast growth factor receptor 1 [K04362; EC 2.7.10.1]
  GRB2 (119921987): growth factor receptor-bound protein 2 [K04364]
  BRAF (119933004): B-Raf proto-oncogene serine/threonine-protein kinase [K04365; EC 2.7.11.1]
  RAF1 (119950321): RAF proto-oncogene serine/threonine-protein kinase [K04366; EC 2.7.11.1]
  MAP2K1 (119946061): mitogen-activated protein kinase kinase 1 [K04368; EC 2.7.12.2]
  MAP2K2 (119949207): mitogen-activated protein kinase kinase 2 [K04369; EC 2.7.12.2]
  MAPK3 (119942057): mitogen-activated protein kinase 1/3 [K04371; EC 2.7.11.24]
  MYC (119940161): Myc proto-oncogene protein [K04377]
  FOS (119925518): proto-oncogene protein c-fos [K04379]
  AXIN2 (119937660): axin 2 [K04385]
  GADD45A (119933210): growth arrest and DNA-damage-inducible protein [K04402]
  GADD45B (119950384): growth arrest and DNA-damage-inducible protein [K04402]
  JUN (119933602): transcription factor AP-1 [K04448]
  TP53 (119946776): tumor protein p53 [K04451]
  AKT1 (119920101): RAC serine/threonine-protein kinase [K04456; EC 2.7.11.1]
  AKT3 (119940742): RAC serine/threonine-protein kinase [K04456; EC 2.7.11.1]
  AKT2 (119945990): RAC serine/threonine-protein kinase [K04456; EC 2.7.11.1]
  NFKB2 (119938012): nuclear factor of kappa light polypeptide gene enhancer in B-cells 2 [K04469]
  TCF7L1 (119939217): transcription factor 7-like 1 [K04490]
  TCF7L2 (119937953): transcription factor 7-like 2 [K04491]
  LEF1 (119935615): lymphoid enhancer-binding factor 1 [K04492]
  CCND1 (119943621): G1/S-specific cyclin-D1 [K04503]
  SP1 (119933368): transcription factor Sp1 [K04684]
  RPS6KB1 (119939109): ribosomal protein S6 kinase beta [K04688; EC 2.7.11.1]
  RPS6KB2 (119943361): ribosomal protein S6 kinase beta [K04688; EC 2.7.11.1]
  ERBB2 (119934245): receptor tyrosine-protein kinase erbB-2 [K05083; EC 2.7.10.1]
  IGF1R (119928193): insulin-like growth factor 1 receptor [K05087; EC 2.7.10.1]
  KIT (119947629): proto-oncogene tyrosine-protein kinase Kit [K05091; EC 2.7.10.1]
  FLT4 (119919833): FMS-like tyrosine kinase 4 [K05097; EC 2.7.10.1]
  IGF1 (119937123): insulin-like growth factor 1 [K05459]
  TNFSF11 (119941655): tumor necrosis factor ligand superfamily member 11 [K05473]
  DLL4 (119920862): delta [K06051]
  DLL1 (119923404): delta [K06051]
  DLL3 (119946222): delta [K06051]
  JAG1 (119932377): jagged-1 [K06052]
  HES4 (119928542): hairy and enhancer of split 1 [K06054]
  HES1 (119930612): hairy and enhancer of split 1 [K06054]
  119928924: hairy and enhancer of split 5 [K06055]
  SHC1 (119947308): SHC-transforming protein 1 [K06279]
  RB1 (119941216): retinoblastoma-associated protein [K06618]
  E2F3 (119949541): transcription factor E2F3 [K06620]
  CDKN1A (119930620): cyclin-dependent kinase inhibitor 1A [K06625]
  MTOR (119928157): serine/threonine-protein kinase mTOR [K07203; EC 2.7.11.1]
  KRAS (119948840): GTPase KRas [K07827]
  NRAS (119930533): GTPase NRas [K07828]
  ESR1 (119946409): estrogen receptor alpha [K08550]
  PGR (119941302): progesterone receptor [K08556]
  BRCA2 (119941614): breast cancer 2 susceptibility protein [K08775]
  ARAF (119929470): A-Raf proto-oncogene serine/threonine-protein kinase [K08845; EC 2.7.11.1]
  CSNK1A1 (119950233): casein kinase 1, alpha [K08957; EC 2.7.11.1]
  HEYL (119938419): hairy and enhancer of split related with YRPW motif [K09091]
  HEY1 (119945537): hairy and enhancer of split related with YRPW motif [K09091]
  HEY2 (119946706): hairy and enhancer of split related with YRPW motif [K09091]
  NCOA1 (119949242): nuclear receptor coactivator 1 [K09101; EC 2.3.1.48]
  E2F2 (119938753): transcription factor E2F2 [K09389]
  DDB2 (119943269): DNA damage-binding protein 2 [K10140]
  NCOA3 (119931650): nuclear receptor coactivator 3 [K11256; EC 2.3.1.48]
  BAK1 (119930601): Bcl-2 homologous antagonist/killer [K14021]
  SHC2 (119950507): SHC-transforming protein 2 [K17447]
  E2F1 (119937605): transcription factor E2F1 [K17454]
  FGF1 (119950445): fibroblast growth factor 1 [K18496]
  NOTCH2 (119938027): Notch 2 [K20994]
  NOTCH3 (119919799): Notch 3 [K20995]
  NOTCH4 (119946762): Notch 4 [K20996]
  JAG2 (119944579): jagged-2 [K21635]
  FGF23 (119946453): fibroblast growth factor 23 [K22428]

This pathway is Breast cancer - Tachyglossus aculeatus (Australian echidna).
KEGG pathway tacu05224
Class: Human Diseases > Cancer: specific types
